Sulfate assimilation in Myotis lucifugus

Class: Sulfur metabolism. Proteins placed by automatic annotation (unreviewed entries).

Other members. Genes: PAPSS1 (G1NU79), PAPSS2 (G1NYN6)
